A KEGG organism pathway
Organism: Halococcus dombrowskii (Prokaryotes > Archaea > Methanobacteriota > Halococcus)
Genes are placed on KEGG's reference pathway by orthology. The organism may not use every step.

Genes
secY (MUK72_02510): preprotein translocase subunit SecY [K03076]
MUK72_01345: preprotein translocase subunit SecD [K03072]
MUK72_01340: protein translocase subunit SecF [K03074]
MUK72_01670: signal recognition particle protein Srp54 [K03106; EC 3.6.5.4]
ffs (MUK72_12420): signal recognition particle sRNA [K01983]
ftsY (MUK72_01680): signal recognition particle-docking protein FtsY [K03110]
MUK72_07095: protein translocase SEC61 complex subunit gamma [K07342]
MUK72_06835: signal recognition particle subunit SRP19/SEC65 family protein [K03105]
MUK72_02825: TRC40/GET3/ArsA family transport-energizing ATPase [K01551; EC 7.3.2.7, 7.3.-.-]
MUK72_17690: TRC40/GET3/ArsA family transport-energizing ATPase [K01551; EC 7.3.2.7, 7.3.-.-]
tatA (MUK72_13450): twin-arginine translocase TatA/TatE family subunit [K03116]
MUK72_01905: twin-arginine translocase subunit TatC [K03118]
MUK72_01910: twin-arginine translocase subunit TatC [K03118]
MUK72_02160: S26 family signal peptidase [K13280; EC 3.4.21.89]
MUK72_06985: signal peptidase I [K13280; EC 3.4.21.89]
MUK72_11835: signal peptidase I [K13280; EC 3.4.21.89]

The pathway described above: Protein export - Halococcus dombrowskii
KEGG pathway hdo03060
Class: Genetic Information Processing > Folding, sorting and degradation

The protein export is the active transport of proteins from the cytoplasm to the exterior of the cell, or to the periplasmic compartment in Gram-negative bacteria. The sec dependent pathway is the general protein export system that transports newly synthesized proteins into or across the cell membrane. The translocation channel is formed from a conserved trimeric membrane protein complex, called the Sec61/SecY complex. The twin-arginine translocation (Tat) pathway is another protein transport system that transports folded proteins in bacteria, archaea, and chloroplasts. Many Tat systems comprise three functionally different membrane proteins, TatA, TatB, and TatC, but TatA and TatE seem to have overlapping functions, with TatA having by far the more important role.
